L-tryptophan biosynthesis in Polaromonas naphthalenivorans CJ2

Class: Amino-acid biosynthesis. Proteins placed by automatic annotation (unreviewed entries).

Sub-pathway: L-tryptophan from chorismate
Step 1 of 5: anthranilate synthase (EC 4.1.3.27). Genes: trpE (Pnap_3654, A1VTH2)
  chorismate + L-glutamine = anthranilate + pyruvate + L-glutamate + H(+) [RHEA:21732]
Step 2 of 5: anthranilate phosphoribosyltransferase (EC 2.4.2.18). Genes: trpD (Pnap_3650, A1VTG8)
  N-(5-phospho-beta-D-ribosyl)anthranilate + diphosphate = 5-phospho-alpha-D-ribose 1-diphosphate + anthranilate [RHEA:11768]
Step 3 of 5: phosphoribosylanthranilate isomerase (EC 5.3.1.24). Genes: trpF (Pnap_3045, A1VRR6)
  N-(5-phospho-beta-D-ribosyl)anthranilate = 1-(2-carboxyphenylamino)-1-deoxy-D-ribulose 5-phosphate [RHEA:21540]
